Retinol metabolism in Herpetotheres cachinnans

Class: Cofactor metabolism. Proteins placed by automatic annotation (unreviewed entries).

Member: NADP-retinol dehydrogenase (EC 1.1.1.300). Genes: Rdh10 (HERCAC_R08859, A0A7L0GMK6)
  all-trans-retinol + NADP(+) = all-trans-retinal + NADPH + H(+) [RHEA:25033]
